Organism: Prasinoderma coloniale
Source: MapMan bin assignment (PLAZA 5.0)

Subgroup 1 (1):
PRCOL_00000385

Regulatory diphthamide-modification (6):
PRCOL_00000644, PRCOL_00001377, PRCOL_00002732, PRCOL_00004436, PRCOL_00005581, PRCOL_00005667

MapMan bin: Protein biosynthesis > translation elongation > eEF2 mRNA-translocation factor activity
Identifier: 17.5.2
Parent bin: Protein biosynthesis > translation elongation
Child terms with annotated genes: Protein biosynthesis > translation elongation > eEF2 mRNA-translocation factor activity > mRNA-translocation factor (eEF2) (1); Protein biosynthesis > translation elongation > eEF2 mRNA-translocation factor activity > regulatory eEF2 diphthamide-modification (6)
